A KEGG organism pathway
Organism: Vallitalea pronyensis (Prokaryotes > Bacteria > Clostridia > Vallitalea)
Genes are placed on KEGG's reference pathway by orthology. The organism may not use every step.

## Reactions
- Propanoyl-CoA <=> Propenoyl-CoA. Electron-transferring flavoprotein + Propanoyl-CoA <=> Reduced electron-transferring flavoprotein + Propenoyl-CoA (R04432, EC 1.3.8.1). Catalysed by butyryl-CoA dehydrogenase: HZI73_19180, HZI73_19260, HZI73_19275.
- Oxaloacetate + Propanoyl-CoA <=> 2-Methylcitrate. 2-Methylcitrate + CoA <=> Propanoyl-CoA + Oxaloacetate + H2O (R00931, EC 2.3.3.5). Catalysed by 2-methylcitrate synthase: HZI73_11690.
- (Z)-But-2-ene-1,2,3-tricarboxylate <=> (2S,3R)-3-Hydroxybutane-1,2,3-tricarboxylate. (2S,3R)-3-Hydroxybutane-1,2,3-tricarboxylate <=> (Z)-But-2-ene-1,2,3-tricarboxylate + H2O (R04425, EC 4.2.1.99). Catalysed by aconitate hydratase A / 2-methylisocitrate dehydratase: HZI73_11460.
- Propanoyl-CoA => 2-Oxobutanoate. 2 Oxidized ferredoxin + 2-Oxobutanoate + CoA <=> 2 Reduced ferredoxin + Propanoyl-CoA + CO2 + 2 H+ (R01199, EC 1.2.7.1). Catalysed by pyruvate ferredoxin oxidoreductase alpha subunit: HZI73_02335, porA (HZI73_02760); pyruvate ferredoxin oxidoreductase beta subunit: HZI73_02765; pyruvate ferredoxin oxidoreductase delta subunit: HZI73_02755; pyruvate ferredoxin oxidoreductase gamma subunit: HZI73_02330, HZI73_02750.
- Propanoyl phosphate <=> Propanoyl-CoA. Propanoyl-CoA + Orthophosphate <=> Propanoyl phosphate + CoA (R00921, EC 2.3.1.8). Catalysed by phosphate acetyltransferase: pta (HZI73_11850).
- 2-Oxobutanoate <=> Propanoyl-CoA. 2-Oxobutanoate + CoA <=> Propanoyl-CoA + Formate (R06987, EC 2.3.1.54). Catalysed by formate C-acetyltransferase: pflB (HZI73_02660), pflB (HZI73_10940).
- Enzyme N6-(dihydrolipoyl)lysine => Enzyme N6-(lipoyl)lysine. Enzyme N6-(dihydrolipoyl)lysine + NAD+ <=> Enzyme N6-(lipoyl)lysine + NADH + H+ (R07618, EC 1.8.1.4). Catalysed by dihydrolipoyl dehydrogenase: lpdA (HZI73_07550), lpdA (HZI73_12910), HZI73_23290.
- Propanoate <=> Propanoyl-CoA. Acetyl-CoA + Propanoate <=> Acetate + Propanoyl-CoA (R00928, EC 2.8.3.1). Catalysed by propionate CoA-transferase: HZI73_19255.
- Propanoate <=> Propanoyl phosphate. ATP + Propanoate <=> ADP + Propanoyl phosphate (R01353, EC 2.7.2.1). Catalysed by acetate kinase: HZI73_11855, HZI73_24430.
- Propenoyl-CoA => Propanoyl-CoA. Propanoyl-CoA + NADP+ <=> Propenoyl-CoA + NADPH + H+ (R00919, EC 1.3.1.-). Catalysed by acrylyl-CoA reductase (NADPH): HZI73_19305.
- Acetyl-CoA => Malonyl-CoA. ATP + Acetyl-CoA + HCO3- <=> ADP + Orthophosphate + Malonyl-CoA (R00742, EC 6.4.1.2). Catalysed by acetyl-CoA carboxylase, biotin carboxylase subunit: HZI73_01245; acetyl-CoA carboxylase carboxyl transferase subunit alpha: HZI73_01235; acetyl-CoA carboxylase carboxyl transferase subunit beta: HZI73_01240; acetyl-CoA carboxylase biotin carboxyl carrier protein: accB (HZI73_01255).
- Succinate <=> Succinyl-CoA. ATP + Succinate + CoA <=> ADP + Orthophosphate + Succinyl-CoA (R00405, EC 6.2.1.5). Catalysed by succinyl-CoA synthetase alpha subunit: sucD (HZI73_15910); succinyl-CoA synthetase beta subunit: HZI73_15915.
- Glycerone phosphate => Methylglyoxal. Glycerone phosphate <=> Methylglyoxal + Orthophosphate (R01016, EC 4.2.3.3). Catalysed by methylglyoxal synthase: mgsA (HZI73_14045), HZI73_17025.
- Hydroxyacetone => Propane-1,2-diol. Propane-1,2-diol + NAD+ <=> Hydroxyacetone + NADH + H+ (R10717, EC 1.1.1.6). Catalysed by glycerol dehydrogenase: HZI73_08215.
- (S)-Lactaldehyde <=> Methylglyoxal. (S)-Lactaldehyde + NAD+ <=> Methylglyoxal + NADH + H+ (R10715, EC 1.1.1.6). Catalysed by glycerol dehydrogenase: HZI73_08215.
- (S)-Lactate <=> Lactoyl-CoA. Lactoyl-CoA + Propanoate <=> (S)-Lactate + Propanoyl-CoA (R01449, EC 2.8.3.1). Catalysed by propionate CoA-transferase: HZI73_19255.

## Compounds on the reference map, across all species
Acetyl-CoA; Succinate; Thiamin diphosphate; Malonyl-CoA; Succinyl-CoA; beta-Alanine; Propanoyl-CoA; 2-Oxobutanoate; Glycerone phosphate; Propanoate; (S)-Lactate; 3-Oxopropanoate; (S)-Lactaldehyde; Propanal; Acrylic acid; Methylglyoxal; Propane-1,2-diol; (S)-Methylmalonyl-CoA; Propynoate; Lactoyl-CoA; Propenoyl-CoA; 3-Hydroxypropanoate; (R)-Methylmalonyl-CoA; Methylmalonate; 2-Methylcitrate; beta-Alanyl-CoA; Propanoyl phosphate; (Z)-But-2-ene-1,2,3-tricarboxylate; (2S,3R)-3-Hydroxybutane-1,2,3-tricarboxylate; Hydroxyacetone; 3-Hydroxypropionyl-CoA; Propane-1-ol; Propionyladenylate; 2-Hydroxybutanoic acid; 3-Oxopropionyl-CoA; (S)-Methylmalonate semialdehyde; Enzyme N6-(lipoyl)lysine; Enzyme N6-(dihydrolipoyl)lysine; 2-(alpha-Hydroxypropyl)thiamine diphosphate; Enzyme N6-(S-propyldihydrolipoyl)lysine; 2-Methyl-trans-aconitate

The pathway described above: Propanoate metabolism - Vallitalea pronyensis
KEGG pathway vpy00640
Class: Metabolism > Carbohydrate metabolism

## Related pathways
- Glycolysis / Gluconeogenesis; Citrate cycle (TCA cycle); Glycine, serine and threonine metabolism; Cysteine and methionine metabolism; Valine, leucine and isoleucine degradation; beta-Alanine metabolism; Pyruvate metabolism; C5-Branched dibasic acid metabolism; Pantothenate and CoA biosynthesis
